A KEGG organism pathway
Organism: Pseudoalteromonas piscicida (Prokaryotes > Bacteria > other Gammaproteobacteria > Pseudoalteromonas)
Genes are placed on KEGG's reference pathway by orthology. The organism may not use every step.

[Genes]
  B1L02_10875: flagellar hook-basal body complex protein FliE [K02408]
  B1L02_10870: flagellar M-ring protein FliF [K02409]
  B1L02_10865: flagellar motor switch protein FliG [K02410]
  B1L02_10860: flagellar assembly protein FliH [K02411]
  fliI (B1L02_10855): flagellum-specific ATP synthase FliI [K02412; EC 7.4.2.8]
  fliJ (B1L02_10850): flagellar export protein FliJ [K02413]
  B1L02_10845: flagellar hook-length control protein [K02414]
  B1L02_02485: flagellar basal body-associated protein FliL [K02415]
  fliL (B1L02_10840): flagellar basal body-associated protein FliL [K02415]
  B1L02_10835: flagellar motor switch protein FliM [K02416]
  fliN (B1L02_10830): flagellar motor switch protein FliN [K02417]
  fliO (B1L02_10825): flagellar biosynthetic protein FliO [K02418]
  fliP (B1L02_10820): flagellar biosynthetic protein FliP [K02419]
  fliQ (B1L02_10815): flagellar export apparatus protein FliQ [K02420]
  fliR (B1L02_10810): flagellar biosynthetic protein FliR [K02421]
  flhA (B1L02_10800): flagellar biosynthesis protein FlhA [K02400]
  flhB (B1L02_10805): flagellar biosynthesis protein FlhB [K02401]
  B1L02_11170: flagella basal body P-ring formation protein FlgA [K02386]
  B1L02_11155: flagellar basal body rod protein FlgB [K02387]
  B1L02_11150: flagellar basal body rod protein FlgC [K02388]
  B1L02_11145: flagellar biosynthesis protein FlgD [K02389]
  B1L02_11140: flagellar hook protein FlgE [K02390]
  B1L02_11135: flagellar biosynthesis protein FlgF [K02391]
  flgG (B1L02_11130): flagellar basal-body rod protein FlgG [K02392]
  B1L02_11125: flagellar basal body L-ring protein [K02393]
  B1L02_11120: flagellar biosynthesis protein FlgI [K02394]
  B1L02_11115: flagellar assembly peptidoglycan hydrolase FlgJ [K02395]
  flgK (B1L02_11110): flagellar hook-associated protein FlgK [K02396]
  B1L02_15960: flagellar protein MotX [K21217]
  B1L02_10330: hypothetical protein [K21218]
  B1L02_10900: flagellin [K02406]
  B1L02_11090: flagellin [K02406]
  B1L02_11095: flagellin [K02406]
  B1L02_11100: flagellin [K02406]
  B1L02_11080: flagellar cap protein [K02407]
  fliS (B1L02_11075): flagellar export chaperone FliS [K02422]
  B1L02_03610: flagellar motor protein PomA [K02556]
  motB (B1L02_03615): flagellar motor protein MotB [K02557]
  flgM (B1L02_11175): flagellar biosynthesis anti-sigma factor FlgM [K02398]
  B1L02_11180: flagellar biogenesis protein [K02399]
  B1L02_16050: RNA polymerase sigma factor RpoD [K03086]
  B1L02_10895: sigma-54-dependent Fis family transcriptional regulator [K10941]
  B1L02_17025: RNA polymerase factor sigma-54 [K03092]
  B1L02_10880: sigma-54-dependent Fis family transcriptional regulator [K10943]
  B1L02_10785: RNA polymerase sigma factor FliA [K02405]

Name of this pathway: Flagellar assembly - Pseudoalteromonas piscicida
KEGG pathway ppis02040
Class: Cellular Processes > Cell motility
